# Protein modification > acetylation > N-terminal acetylase (NatD)

Organism: Fragaria vesca
Source: MapMan bin assignment (PLAZA 5.0)

Genes assigned to this bin (1):
- FvH4_5g17800

Identifier: 18.2.4
Parent bin: Protein modification > acetylation
